Purine metabolism - Candidatus Liberibacter africanus
KEGG pathway lau00230
Organism: Candidatus Liberibacter africanus (Prokaryotes > Bacteria > Alphaproteobacteria > Liberibacter)
Projected from a reference pathway through KEGG orthologs, so not all of it need apply to this organism.
Class: Metabolism > Nucleotide metabolism

[De novo purine biosynthesis, PRPP + glutamine => IMP (module M00048, complete in this genome)]
(1) 5-Phospho-alpha-D-ribose 1-diphosphate + L-Glutamine => 5-Phosphoribosylamine. 5-Phosphoribosylamine + Diphosphate + L-Glutamate <=> L-Glutamine + 5-Phospho-alpha-D-ribose 1-diphosphate + H2O (R01072, EC 2.4.2.14). Catalysed by amidophosphoribosyltransferase: G293_01355.
(2) 5-Phosphoribosylamine => 5'-Phosphoribosylglycinamide. ATP + 5-Phosphoribosylamine + Glycine <=> ADP + Orthophosphate + 5'-Phosphoribosylglycinamide (R04144, EC 6.3.4.13). Catalysed by phosphoribosylamine---glycine ligase: G293_00445.
(3) 5'-Phosphoribosylglycinamide => 5'-Phosphoribosyl-N-formylglycinamide. 10-Formyltetrahydrofolate + 5'-Phosphoribosylglycinamide <=> Tetrahydrofolate + 5'-Phosphoribosyl-N-formylglycinamide (R04325, EC 2.1.2.2). Catalysed by phosphoribosylglycinamide formyltransferase 1: G293_03535.
(4) 5'-Phosphoribosyl-N-formylglycinamide => 2-(Formamido)-N1-(5'-phosphoribosyl)acetamidine. ATP + 5'-Phosphoribosyl-N-formylglycinamide + L-Glutamine + H2O <=> ADP + Orthophosphate + 2-(Formamido)-N1-(5'-phosphoribosyl)acetamidine + L-Glutamate (R04463, EC 6.3.5.3). Catalysed by phosphoribosylformylglycinamidine synthase subunit PurS: G293_04635; phosphoribosylformylglycinamidine synthase subunit PurQ / glutaminase: G293_04630; phosphoribosylformylglycinamidine synthase subunit PurL: G293_04625.
(5) 2-(Formamido)-N1-(5'-phosphoribosyl)acetamidine => Aminoimidazole ribotide. ATP + 2-(Formamido)-N1-(5'-phosphoribosyl)acetamidine <=> ADP + Orthophosphate + Aminoimidazole ribotide (R04208, EC 6.3.3.1). Catalysed by phosphoribosylformylglycinamidine cyclo-ligase: G293_03540.
(6) Aminoimidazole ribotide => 5-Carboxyamino-1-(5-phospho-D-ribosyl)imidazole. ATP + Aminoimidazole ribotide + HCO3- <=> ADP + Orthophosphate + 5-Carboxyamino-1-(5-phospho-D-ribosyl)imidazole (R07404, EC 6.3.4.18). Catalysed by 5-(carboxyamino)imidazole ribonucleotide synthase: G293_04090.
(7) 5-Carboxyamino-1-(5-phospho-D-ribosyl)imidazole <=> 1-(5-Phospho-D-ribosyl)-5-amino-4-imidazolecarboxylate (R07405, EC 5.4.99.18). Catalysed by 5-(carboxyamino)imidazole ribonucleotide mutase: G293_04095.
(8) 1-(5-Phospho-D-ribosyl)-5-amino-4-imidazolecarboxylate <=> 1-(5'-Phosphoribosyl)-5-amino-4-(N-succinocarboxamide)-imidazole. ATP + 1-(5-Phospho-D-ribosyl)-5-amino-4-imidazolecarboxylate + L-Aspartate <=> ADP + Orthophosphate + 1-(5'-Phosphoribosyl)-5-amino-4-(N-succinocarboxamide)-imidazole (R04591, EC 6.3.2.6). Catalysed by phosphoribosylaminoimidazole-succinocarboxamide synthase: G293_03910, G293_04640.
(9) 1-(5'-Phosphoribosyl)-5-amino-4-(N-succinocarboxamide)-imidazole <=> 1-(5'-Phosphoribosyl)-5-amino-4-imidazolecarboxamide. 1-(5'-Phosphoribosyl)-5-amino-4-(N-succinocarboxamide)-imidazole <=> Fumarate + 1-(5'-Phosphoribosyl)-5-amino-4-imidazolecarboxamide (R04559, EC 4.3.2.2). Catalysed by adenylosuccinate lyase: G293_04645.
(10) 1-(5'-Phosphoribosyl)-5-amino-4-imidazolecarboxamide => 1-(5'-Phosphoribosyl)-5-formamido-4-imidazolecarboxamide. 10-Formyltetrahydrofolate + 1-(5'-Phosphoribosyl)-5-amino-4-imidazolecarboxamide <=> Tetrahydrofolate + 1-(5'-Phosphoribosyl)-5-formamido-4-imidazolecarboxamide (R04560, EC 2.1.2.3). Catalysed by phosphoribosylaminoimidazolecarboxamide formyltransferase / IMP cyclohydrolase: G293_03120.
(11) 1-(5'-Phosphoribosyl)-5-formamido-4-imidazolecarboxamide <=> IMP. IMP + H2O <=> 1-(5'-Phosphoribosyl)-5-formamido-4-imidazolecarboxamide (R01127, EC 3.5.4.10). Catalysed by phosphoribosylaminoimidazolecarboxamide formyltransferase / IMP cyclohydrolase: G293_03120.

[Guanine ribonucleotide biosynthesis, IMP => GDP,GTP (module M00050, complete in this genome)]
(1) IMP => Xanthosine 5'-phosphate. IMP + NAD+ + H2O <=> Xanthosine 5'-phosphate + NADH + H+ (R01130, EC 1.1.1.205). Catalysed by IMP dehydrogenase: G293_03975.
(2) Xanthosine 5'-phosphate => GMP. ATP + Xanthosine 5'-phosphate + Ammonia <=> AMP + Diphosphate + GMP (R01230, EC 6.3.5.2). Catalysed by GMP synthase (glutamine-hydrolysing): G293_03075. Alternatively: ATP + Xanthosine 5'-phosphate + L-Glutamine + H2O <=> AMP + Diphosphate + GMP + L-Glutamate (R01231, EC 6.3.5.2). Catalysed by GMP synthase (glutamine-hydrolysing): G293_03075.
(3) GMP <=> GDP. ATP + GMP <=> ADP + GDP (R00332, EC 2.7.4.8). Catalysed by guanylate kinase: G293_02310, G293_04425.
(4) GDP <=> GTP. ATP + GDP <=> ADP + GTP (R00330, EC 2.7.4.6). Catalysed by nucleoside-diphosphate kinase: G293_01555.

[Adenine ribonucleotide biosynthesis, IMP => ADP,ATP (module M00049, complete in this genome)]
(1) IMP => N6-(1,2-Dicarboxyethyl)-AMP. GTP + IMP + L-Aspartate <=> GDP + Orthophosphate + N6-(1,2-Dicarboxyethyl)-AMP (R01135, EC 6.3.4.4). Catalysed by adenylosuccinate synthase: G293_03330.
(2) N6-(1,2-Dicarboxyethyl)-AMP => AMP. N6-(1,2-Dicarboxyethyl)-AMP <=> Fumarate + AMP (R01083, EC 4.3.2.2). Catalysed by adenylosuccinate lyase: G293_04645.
(3) AMP <=> ADP. ATP + AMP <=> 2 ADP (R00127, EC 2.7.4.3). Catalysed by adenylate kinase: G293_00855.
(4) ADP <=> ATP. ATP + NDP <=> ADP + Nucleoside triphosphate (R00331, EC 2.7.4.6). Catalysed by nucleoside-diphosphate kinase: G293_01555.

[Deoxyribonucleotide biosynthesis, ADP/GDP/CDP/UDP => dATP/dGTP/dCTP/dUTP (module M00053, complete in this genome)]
(1) ADP => dADP. dADP + Thioredoxin disulfide + H2O <=> Thioredoxin + ADP (R02017, EC 1.17.4.1). Catalysed by ribonucleoside-diphosphate reductase alpha chain: G293_03840; ribonucleoside-diphosphate reductase beta chain: G293_03835.
(2) dADP <=> dATP. ATP + dADP <=> ADP + dATP (R01137, EC 2.7.4.6). Catalysed by nucleoside-diphosphate kinase: G293_01555.
(3) New starting compound: GDP => dGDP. dGDP + Thioredoxin disulfide + H2O <=> GDP + Thioredoxin (R02019, EC 1.17.4.1). Catalysed by ribonucleoside-diphosphate reductase alpha chain: G293_03840; ribonucleoside-diphosphate reductase beta chain: G293_03835.
(4) dGDP <=> dGTP. ATP + dGDP <=> ADP + dGTP (R01857, EC 2.7.4.6). Catalysed by nucleoside-diphosphate kinase: G293_01555.
(5) New starting compound: CDP => dCDP. dCDP + Thioredoxin disulfide + H2O <=> Thioredoxin + CDP (R02024, EC 1.17.4.1). Catalysed by ribonucleoside-diphosphate reductase alpha chain: G293_03840; ribonucleoside-diphosphate reductase beta chain: G293_03835.
(6) dCDP => dCTP. ATP + dCDP <=> ADP + dCTP (R02326, EC 2.7.4.6). Catalysed by nucleoside-diphosphate kinase: G293_01555.
(7) New starting compound: UDP => dUDP. dUDP + Thioredoxin disulfide + H2O <=> Thioredoxin + UDP (R02018, EC 1.17.4.1). Catalysed by ribonucleoside-diphosphate reductase alpha chain: G293_03840; ribonucleoside-diphosphate reductase beta chain: G293_03835.
(8) dUDP => dUTP. ATP + dUDP <=> ADP + dUTP (R02331, EC 2.7.4.6). Catalysed by nucleoside-diphosphate kinase: G293_01555.

[Further reactions]
IMP => Inosine. IMP + H2O <=> Inosine + Orthophosphate (R01126, EC 3.1.3.5). Catalysed by 5'/3'-nucleotidase: G293_01510.
AMP => Adenosine. AMP + H2O <=> Adenosine + Orthophosphate (R00183, EC 3.1.3.5). Catalysed by 5'/3'-nucleotidase: G293_01510.
GMP => Guanosine. GMP + H2O <=> Guanosine + Orthophosphate (R01227, EC 3.1.3.5). Catalysed by 5'/3'-nucleotidase: G293_01510.
D-Ribose 5-phosphate => 5-Phospho-alpha-D-ribose 1-diphosphate. ATP + D-Ribose 5-phosphate <=> AMP + 5-Phospho-alpha-D-ribose 1-diphosphate (R01049, EC 2.7.6.1). Catalysed by ribose-phosphate pyrophosphokinase: G293_03105.
dAMP <=> dADP. ATP + dAMP <=> ADP + dADP (R01547, EC 2.7.4.3). Catalysed by adenylate kinase: G293_00855.
dAMP <=> Deoxyadenosine. dAMP + H2O <=> Deoxyadenosine + Orthophosphate (R02088, EC 3.1.3.5). Catalysed by 5'/3'-nucleotidase: G293_01510.
Xanthosine 5'-phosphate => Xanthosine. Xanthosine 5'-phosphate + H2O <=> Xanthosine + Orthophosphate (R02719, EC 3.1.3.5). Catalysed by 5'/3'-nucleotidase: G293_01510.
dGTP => dGMP. dGTP + H2O <=> dGMP + Diphosphate (R01855, EC 3.6.1.-). Catalysed by XTP/dITP diphosphohydrolase: G293_03250.
dGMP <=> Deoxyguanosine. dGMP + H2O <=> Deoxyguanosine + Orthophosphate (R01968, EC 3.1.3.5). Catalysed by 5'/3'-nucleotidase: G293_01510.
dGMP <=> dGDP. ATP + dGMP <=> ADP + dGDP (R02090, EC 2.7.4.8). Catalysed by guanylate kinase: G293_02310, G293_04425.
N6-Succino-2-amino-2'-deoxyadenylate => dZMP. N6-Succino-2-amino-2'-deoxyadenylate <=> dZMP + Fumarate (R12851, EC 4.3.2.2). Catalysed by adenylosuccinate lyase: G293_04645.
dZMP => dZDP. dZMP + ATP <=> dZDP + ADP (R12852, EC 2.7.4.8). Catalysed by guanylate kinase: G293_02310, G293_04425.
dZDP => dZTP. dZDP + ATP <=> dZTP + ADP (R12853, EC 2.7.4.6). Catalysed by nucleoside-diphosphate kinase: G293_01555.
dGTP => Deoxyguanosine. dGTP + H2O <=> Deoxyguanosine + Triphosphate (R01856, EC 3.1.5.1). Catalysed by dGTPase: G293_01095.
IDP <=> ITP. ATP + IDP <=> ADP + ITP (R00722, EC 2.7.4.6). Catalysed by nucleoside-diphosphate kinase: G293_01555.
ITP => IMP. ITP + H2O <=> IMP + Diphosphate (R00720, EC 3.6.1.66). Catalysed by XTP/dITP diphosphohydrolase: G293_03250.
alpha-D-Ribose 1-phosphate <=> D-Ribose 5-phosphate (R01057, EC 5.4.2.2). Catalysed by phosphoglucomutase: G293_05180.
XTP => Xanthosine 5'-phosphate. XTP + H2O <=> Xanthosine 5'-phosphate + Diphosphate (R02720, EC 3.6.1.66). Catalysed by XTP/dITP diphosphohydrolase: G293_03250.
dIDP <=> dITP. ATP + dIDP <=> ADP + dITP (R03530, EC 2.7.4.6). Catalysed by nucleoside-diphosphate kinase: G293_01555.
dITP => 2'-Deoxyinosine 5'-phosphate. dITP + H2O <=> 2'-Deoxyinosine 5'-phosphate + Diphosphate (R03531, EC 3.6.1.66). Catalysed by XTP/dITP diphosphohydrolase: G293_03250.
2',3'-Cyclic AMP => 3'-AMP. 2',3'-Cyclic AMP + H2O <=> 3'-AMP (R03537, EC 3.1.4.16). Catalysed by 2',3'-cyclic-nucleotide 2'-phosphodiesterase: G293_03150.
3'-AMP => Adenosine. 3'-AMP + H2O <=> Adenosine + Orthophosphate (R01562, EC 3.1.3.6). Catalysed by 5'/3'-nucleotidase: G293_01510.
2',3'-Cyclic GMP => Guanosine 3'-phosphate. 2',3'-Cyclic GMP + H2O <=> Guanosine 3'-phosphate (R05135, EC 3.1.4.16). Catalysed by 2',3'-cyclic-nucleotide 2'-phosphodiesterase: G293_03150.
Guanosine 3'-phosphate => Guanosine. Guanosine 3'-phosphate + H2O <=> Guanosine + Orthophosphate (R02148, EC 3.1.3.6). Catalysed by 5'/3'-nucleotidase: G293_01510.

[Modules complete in this genome]
De novo purine biosynthesis, PRPP + glutamine => IMP (M00048)
Adenine ribonucleotide biosynthesis, IMP => ADP,ATP (M00049)
Guanine ribonucleotide biosynthesis, IMP => GDP,GTP (M00050)
Deoxyribonucleotide biosynthesis, ADP/GDP/CDP/UDP => dATP/dGTP/dCTP/dUTP (M00053)
PRPP biosynthesis, ribose-5P => PRPP (M00005)
